# Protein modification > phosphorylation > protein aspartate phosphatase superfamily > phosphatase (EYA)

Organism: Lactuca sativa
Source: MapMan bin assignment (PLAZA 5.0)

Genes assigned to this bin (1):
- Lsat_1_v5_gn_6_64760

Identifier: 18.4.26.2
Parent bin: Protein modification > phosphorylation > protein aspartate phosphatase superfamily
